Coenzyme F420 biosynthesis in Methanothermus fervidus DSM 2088

Class: Cofactor biosynthesis. Proteins placed by automatic annotation (unreviewed entries).

Member: lactaldehyde dehydrogenase (EC 1.2.1.22). Genes: Mfer_0693 (E3GYW0)
  (S)-lactaldehyde + NAD(+) + H2O = (S)-lactate + NADH + 2 H(+) [RHEA:14277]
Member: coenzyme F420-1:gamma-L-glutamate ligase (EC 6.3.2.34); coenzyme F420-0:L-glutamate ligase (EC 6.3.2.31). Genes: cofE (Mfer_0320, E3GXU1)
  oxidized coenzyme F420-1 + GTP + L-glutamate = oxidized coenzyme F420-2 + GDP + phosphate + H(+) [RHEA:30523]
  oxidized coenzyme F420-0 + GTP + L-glutamate = oxidized coenzyme F420-1 + GDP + phosphate + H(+) [RHEA:30555]
Member: 2-phospho-L-lactate guanylyltransferase (EC 2.7.7.68). Genes: cofC (Mfer_1039, E3GW69)
  (2S)-2-phospholactate + GTP + H(+) = (2S)-lactyl-2-diphospho-5'-guanosine + diphosphate [RHEA:63424]
Member: 2-phospho-L-lactate transferase (EC 2.7.8.28). Genes: cofD (Mfer_0319, E3GXU0)
  (2S)-lactyl-2-diphospho-5'-guanosine + 7,8-didemethyl-8-hydroxy-5-deazariboflavin = oxidized coenzyme F420-0 + GMP + H(+) [RHEA:63444]
Other members. Genes: Mfer_0935 (E3GZK1)
